Hexose metabolism in Hydrogeniiclostridium mannosilyticum

Class: Carbohydrate metabolism. Proteins placed by automatic annotation (unreviewed entries).

Member: aldose 1-epimerase (EC 5.1.3.3). Genes: DPQ25_13320 (A0A328U9X5)
  alpha-D-glucose = beta-D-glucose [RHEA:10264]
